Organism: Chlamydomonas reinhardtii
Source: MapMan bin assignment (MapMan 3, JGI v5.5)

Actin (1):
CHLRE_13g603700v5

MapMan bin: cell > motility > eukaryotes > axonemal dyneins > inner arm > monomeric species;cell > organisation > cytoskeleton
Parent bin: cell > motility > eukaryotes > axonemal dyneins > inner arm > monomeric species;cell > organisation
Child terms with annotated genes: cell > motility > eukaryotes > axonemal dyneins > inner arm > monomeric species;cell > organisation > cytoskeleton > actin (1)
